MapMan bin: Photosynthesis > photophosphorylation > chlororespiration > NADH dehydrogenase-like (NDH) complex > lumen subcomplex L > component PnsL4
Species: Medicago truncatula
Database: MapMan bin assignment (PLAZA 5.0)
Identifier: 1.1.8.1.4.4
Parent bin: Photosynthesis > photophosphorylation > chlororespiration > NADH dehydrogenase-like (NDH) complex > lumen subcomplex L

Genes assigned to this bin (1):
- Medtr8g091410
